Vesicle trafficking > endocytic trafficking > ESCRT-mediated sorting > ESCRT-II complex > component VPS36
Brachypodium distachyon, MapMan bin assignment (PLAZA 5.0)

Identifier: 22.4.1.2.3
Parent bin: Vesicle trafficking > endocytic trafficking > ESCRT-mediated sorting > ESCRT-II complex

Genes assigned to this bin (1):
- LOC100828067 (vacuolar protein sorting-associated protein 36)
